Pathway: Phenylalanine, tyrosine and tryptophan biosynthesis - Falsihalocynthiibacter arcticus
KEGG pathway hat00400
Organism: Falsihalocynthiibacter arcticus (Prokaryotes > Bacteria > Alphaproteobacteria > Falsihalocynthiibacter)
Derived from the reference map by orthology, which does not show that the pathway is active here.
Only part of this genome's gene assignments is listed here.
Class: Metabolism > Amino acid metabolism

Tryptophan biosynthesis, chorismate => tryptophan (module M00023, complete in this genome)
1. Chorismate => Anthranilate. Chorismate + Ammonia <=> Anthranilate + Pyruvate + H2O (R00985, EC 4.1.3.27). Catalysed by anthranilate synthase component II: RC74_15370. Alternatively: Chorismate + L-Glutamine <=> Anthranilate + Pyruvate + L-Glutamate (R00986, EC 4.1.3.27). Catalysed by anthranilate synthase component II: RC74_15370.
2. Anthranilate <=> N-(5-Phospho-D-ribosyl)anthranilate. N-(5-Phospho-D-ribosyl)anthranilate + Diphosphate <=> Anthranilate + 5-Phospho-alpha-D-ribose 1-diphosphate (R01073, EC 2.4.2.18). Catalysed by anthranilate phosphoribosyltransferase: RC74_15365.
3. N-(5-Phospho-D-ribosyl)anthranilate <=> 1-(2-Carboxyphenylamino)-1-deoxy-D-ribulose 5-phosphate. Reaction R03509.
4. 1-(2-Carboxyphenylamino)-1-deoxy-D-ribulose 5-phosphate <=> Indoleglycerol phosphate. Reaction R03508.
5. Indoleglycerol phosphate <=> L-Tryptophan. L-Serine + Indoleglycerol phosphate <=> L-Tryptophan + D-Glyceraldehyde 3-phosphate + H2O (R02722, EC 4.2.1.20). Catalysed by tryptophan synthase alpha chain: trpA (RC74_03180).

Further reactions
3-Dehydroquinate <=> 3-Dehydroshikimate. 3-Dehydroquinate <=> 3-Dehydroshikimate + H2O (R03084, EC 4.2.1.10). Catalysed by 3-dehydroquinate dehydratase II: RC74_16690.
5-O-(1-Carboxyvinyl)-3-phosphoshikimate => Chorismate. 5-O-(1-Carboxyvinyl)-3-phosphoshikimate <=> Chorismate + Orthophosphate (R01714, EC 4.2.3.5). Catalysed by chorismate synthase: RC74_07265.
Chorismate <=> Prephenate (R01715, EC 5.4.99.5). Catalysed by chorismate mutase: RC74_03835.
Phenylpyruvate <=> L-Phenylalanine. L-Phenylalanine + 2-Oxoglutarate <=> Phenylpyruvate + L-Glutamate (R00694, EC 2.6.1.9). Catalysed by histidinol-phosphate aminotransferase: RC74_01280, RC74_10210.
3-(4-Hydroxyphenyl)pyruvate <=> L-Tyrosine. L-Tyrosine + 2-Oxoglutarate <=> 3-(4-Hydroxyphenyl)pyruvate + L-Glutamate (R00734, EC 2.6.1.9). Catalysed by histidinol-phosphate aminotransferase: RC74_01280, RC74_10210.
Indoleglycerol phosphate <=> Indole. Indoleglycerol phosphate <=> Indole + D-Glyceraldehyde 3-phosphate (R02340, EC 4.2.1.20). Catalysed by tryptophan synthase alpha chain: trpA.
Indole => L-Tryptophan. L-Serine + Indole <=> L-Tryptophan + H2O (R00674, EC 4.2.1.20). Catalysed by tryptophan synthase alpha chain: trpA.
L-Phenylalanine => L-Tyrosine. Tetrahydrobiopterin + L-Phenylalanine + Oxygen <=> Dihydrobiopterin + L-Tyrosine + H2O (R01795, EC 1.14.16.1). Catalysed by phenylalanine-4-hydroxylase: phhA (RC74_19475).

Modules complete in this genome
Shikimate pathway, phosphoenolpyruvate + erythrose-4P => chorismate (M00022)
Tryptophan biosynthesis, chorismate => tryptophan (M00023)
